Organism: Solanum tuberosum
Source: MapMan bin assignment (Mercator4 v7, UniTato)

Genes assigned to this bin (2):
- Soltu.DM.08G017190
- Soltu.DM.08G017200

MapMan bin: DNA damage response > DNA repair polymerase activities > DNA polymerase theta *(POLQ)
Identifier: 13.2.1
Parent bin: DNA damage response > DNA repair polymerase activities
